Phosphatidylglycerol biosynthesis in Nitrincola nitratireducens

Class: Phospholipid metabolism. Proteins placed by automatic annotation (unreviewed entries).

Sub-pathway: phosphatidylglycerol from CDP-diacylglycerol
Step 2 of 2: phosphatidylglycerophosphatase (EC 3.1.3.27). Genes: pgpA (D791_02697, W9UTG7)
  a 1,2-diacyl-sn-glycero-3-phospho-(1'-sn-glycero-3'-phosphate) + H2O = a 1,2-diacyl-sn-glycero-3-phospho-(1'-sn-glycerol) + phosphate [RHEA:33751]
